Nitrate reduction (assimilation) in Pedobacter ginsengisoli

Class: Nitrogen metabolism. Proteins placed by automatic annotation (unreviewed entries).

Other members. Genes: CPT03_05345 (A0A2D1U2U4)
